Gluconeogenesis in Corvus moneduloides

Class: Carbohydrate biosynthesis. Proteins placed by automatic annotation (unreviewed entries).

Member: phosphoenolpyruvate carboxykinase (GTP) (EC 4.1.1.32). Genes: PCK1 (A0A851WS07)
  oxaloacetate + GTP = phosphoenolpyruvate + GDP + CO2 [RHEA:10388]
  L-seryl-[protein] + GTP = O-phospho-L-seryl-[protein] + GDP + H(+) [RHEA:64020]
Member: fructose-bisphosphatase (EC 3.1.3.11). Genes: LOC116438234 (A0A8C3GZ11)
  beta-D-fructose 1,6-bisphosphate + H2O = beta-D-fructose 6-phosphate + phosphate [RHEA:11064]
